MapMan bin: Lipid metabolism > lipid degradation > triacylglycerol lipase activities > diacyl-/triacylglycerol lipase activities
Species: Tripterygium wilfordii
Database: MapMan bin assignment (PLAZA 5.0)
Identifier: 5.7.1.2
Parent bin: Lipid metabolism > lipid degradation > triacylglycerol lipase activities
Child terms with annotated genes: Lipid metabolism > lipid degradation > triacylglycerol lipase activities > diacyl-/triacylglycerol lipase activities > lipase (Patatin/SDP) (2); Lipid metabolism > lipid degradation > triacylglycerol lipase activities > diacyl-/triacylglycerol lipase activities > lipase (LIP) (5); Lipid metabolism > lipid degradation > triacylglycerol lipase activities > diacyl-/triacylglycerol lipase activities > lipase (OBL) (7); Lipid metabolism > lipid degradation > triacylglycerol lipase activities > diacyl-/triacylglycerol lipase activities > lipase (ATGL) (1)

Lipid metabolism > lipid degradation > triacylglycerol lipase activities > diacyl-/triacylglycerol lipase activities > lipase (Patatin/SDP) (2):
TWI74G1295, TWI77G0508

Lipid metabolism > lipid degradation > triacylglycerol lipase activities > diacyl-/triacylglycerol lipase activities > lipase (LIP) (5):
TWI12G0586, TWI18G1404, TWI36G0853, TWI36G0932, TWI79G1031

Lipid metabolism > lipid degradation > triacylglycerol lipase activities > diacyl-/triacylglycerol lipase activities > lipase (OBL) (7):
TWI09G0482, TWI09G1236, TWI53G1210, TWI56G0602, TWI59G0564, TWI73G0314, TWI73G1096

Lipid metabolism > lipid degradation > triacylglycerol lipase activities > diacyl-/triacylglycerol lipase activities > lipase (ATGL) (1):
TWI59G0754
